Organism: Solanum lycopersicum
Source: MapMan bin assignment (PLAZA 5.0)

Ubc13-Uev1 conjugating E2 complex (6):
- Uev1C (ubiquitin-conjugating enzyme E2 variant 1C)
- Solyc09g009720.2
- LOC101262418 (ubiquitin-conjugating enzyme E2 7)
- Suv (ubiquitin-conjugating enzyme E2 variant 1B-like)
- Uev1D (ubiquitin-conjugating enzyme E2 variant 1D)
- LOC101262710 (ubiquitin-conjugating enzyme E2 7)

Ligating E3 (4):
- LOC101253786 (E3 ubiquitin-protein ligase RGLG4)
- LOC101245289 (E3 ubiquitin-protein ligase RGLG3)
- RFP1 (E3 ubiquitin-protein ligase RGLG2-like)
- LOC101249812 (E3 ubiquitin-protein ligase RGLG2)

MapMan bin: Protein homeostasis > ubiquitin-proteasome system > ubiquitin-fold protein conjugation > ubiquitin conjugation (ubiquitylation) > polyubiquitination
Identifier: 19.2.2.1.5
Parent bin: Protein homeostasis > ubiquitin-proteasome system > ubiquitin-fold protein conjugation > ubiquitin conjugation (ubiquitylation)
Child terms with annotated genes: Protein homeostasis > ubiquitin-proteasome system > ubiquitin-fold protein conjugation > ubiquitin conjugation (ubiquitylation) > polyubiquitination > Ubc13-Uev1 conjugating E2 complex (6); Protein homeostasis > ubiquitin-proteasome system > ubiquitin-fold protein conjugation > ubiquitin conjugation (ubiquitylation) > polyubiquitination > ligating E3 protein (RGLG) (4)
